CLEC7A (Dectin-1) induces NFAT activation

Organism: Sus scrofa
Source: Reactome R-SSC-5607763

Inferred computationally, by protein orthology, from the curated human pathway; names of forms and residue numbers follow that pathway's proteins.

PMID: 23570314, 17312158, 22611159, 21728173

Part of: CLEC7A (Dectin-1) signaling

Steps:

(1) Translocation of CaN:CaM:NFAT to nucleus
NFAT:CaN:CaM [cytosol] => NFAT:CaN:CaM [nucleoplasm]
Where:
  NFAT:CaN:CaM = complex of Dephosphorylated NFAT, Calcineurin:Calmodulin (CaN:CaM)
  Dephosphorylated NFAT = any of phospho-NFATC2, phospho-NFATC1, phospho-NFATC3
  phospho-NFATC2: with O-phospho-L-serine at 243
  phospho-NFATC1: with O-phospho-L-serine at 257
  phospho-NFATC3: with O-phospho-L-serine at 265
  Calcineurin:Calmodulin (CaN:CaM) = complex of PPP3CA,B:Calmodulin, Calcineurin alpha regulatory subunit:Calcium
  PPP3CA,B:Calmodulin = complex of PPP3CA,B:Fe3+:Zn2+, CALM1:4xCa2+
  PPP3CA,B:Fe3+:Zn2+ = complex of Zn2+, PPP3CA,B, Fe3+
  PPP3CA,B = any of PPP3CB, PPP3CA
  CALM1:4xCa2+ = complex of 4 Ca2+, Ghost homologue of CALM1
  Calcineurin alpha regulatory subunit:Calcium = complex of 4 Ca2+, PPP3R1
PMID: 11030334

Participating genes (6): NFATC1, NFATC2, NFATC3, PPP3CA, PPP3CB, PPP3R1